Carbohydrate-active enzymes of one genome, by CAZy family (locus or protein name [GenBank protein]).
Glycoside Hydrolases (GH) in 68 proteins; GlycosylTransferases (GT) in 47 proteins; Polysaccharide Lyases (PL) in 1 proteins; Carbohydrate Esterases (CE) in 5 proteins; Carbohydrate-Binding Modules (CBM) in 13 proteins

GH1
  LGM20_17300 [UDC95590.1]
  LGM20_05510 [UDC98099.1]
  LGM20_11305 [UDC99132.1]
  LGM20_04645 [UDC97937.1]
  LGM20_06730 [UDC98314.1]
  LGM20_04145 [UDC97849.1]
  LGM20_07990 (AscB) [UDC98544.1]
GH2
  LGM20_14495 [UDC95072.1]
  LGM20_25685 (LacZ) [UDC99806.1]
  LGM20_13285 [UDC94853.1]
GH3
  LGM20_15955 (NagZ) [UDC95340.1]
  LGM20_05995 [UDC98184.1]
  LGM20_08030 (BglX) [UDC98552.1]
GH4
  LGM20_23585 [UDC96730.1]
  LGM20_14560 [UDC95084.1]
  LGM20_00485 [UDC97171.1]
  LGM20_00115 [UDC97104.1]
  LGM20_14935 [UDC95150.1]
  LGM20_12875 [UDC99413.1]
GH8
  LGM20_01130 [UDC97291.1]
  LGM20_01170 (BcsZ) [UDC97299.1]
GH13
  LGM20_11925 [UDC99245.1]
  LGM20_08865 (AmyA) [UDC98702.1]
  LGM20_22935 (TreC) [UDC96612.1]
  LGM20_00895 [UDC97247.1]
GH18
  LGM20_15110 [UDC95183.1]
GH23
  LGM20_21925 (SltY) [UDC96432.1]
  LGM20_23865 [UDC96783.1]
  LGM20_03860 (MltC) [UDC97796.1]
  LGM20_06420 (MltF) [UDC98256.1]
  LGM20_09495 (EmtA) [UDC98814.1]
GH23+CBM50+CBM50
  LGM20_20695 (MltD) [UDC96206.1]
GH24
  LGM20_15660 [UDC95281.1]
GH31
  LGM20_17275 [UDC95586.1]
GH32
  LGM20_04585 [UDC99466.1]
  LGM20_19055 [UDC95904.1]
GH33
  LGM20_13170 [UDC94832.1]
GH36
  LGM20_03825 [UDC97791.1]
  LGM20_25065 [UDC96992.1]
GH37
  LGM20_09515 [UDC98817.1]
  LGM20_01230 [UDC97311.1]
GH39
  LGM20_08305 [UDC98603.1]
GH42
  LGM20_23105 [UDC96646.1]
  LGM20_19635 [UDC96008.1]
GH43
  LGM20_21275 [UDC96307.1]
GH43+CBM91
  LGM20_25160 [UDC97011.1]
  LGM20_22620 [UDC96554.1]
GH53
  LGM20_19640 [UDC96009.1]
GH77
  LGM20_01730 (MalQ) [UDC97405.1]
GH78
  LGM20_11660 [UDC99196.1]
GH88
  LGM20_25135 [UDC97006.1]
GH102
  LGM20_05005 (MltA) [UDC98002.1]
GH103
  LGM20_05625 (MltB) [UDC98120.1]
GH104
  LGM20_03370 [UDC97709.1]
GH105
  LGM20_09030 [UDC98727.1]
GH127
  LGM20_00870 [UDC97242.1]
GH186
  LGM20_16160 (MdoG) [UDC95376.1]
  LGM20_11380 [UDC99147.1]
GHnc
  LGM20_14615 [UDC95094.1]
  LGM20_26310 [UDC99766.1]
  LGM20_00900 [UDC97248.1]
  LGM20_16000 (YceG) [UDC95348.1]
GT2
  LGM20_23535 (PgaC) [UDC96721.1]
  LGM20_01350 (ArnC) [UDC97334.1]
  LGM20_00680 [UDC97206.1]
  LGM20_14465 [UDC95066.1]
  LGM20_00690 [UDC97208.1]
  LGM20_01110 (BcsA) [UDC97287.1]
  LGM20_01430 [UDC97350.1]
  LGM20_00755 [UDC97221.1]
  LGM20_01160 (BcsA) [UDC97297.1]
  LGM20_16155 (MdoH) [UDC95375.1]
GT4
  LGM20_08410 [UDC98622.1]
  LGM20_16550 [UDC95448.1]
  LGM20_08310 [UDC98604.1]
  LGM20_08415 (WbdC) [UDC98623.1]
  LGM20_08315 [UDC98605.1]
  LGM20_00700 [UDC97210.1]
  LGM20_00695 [UDC97209.1]
  LGM20_08335 [UDC98609.1]
GT4+GT4
  LGM20_08405 (WbdA) [UDC98621.1]
GT5
  LGM20_25855 (GlgA) [UDC99832.1]
  LGM20_01690 (GlgA) [UDC97397.1]
GT9
  LGM20_00715 [UDC97213.1]
  LGM20_00705 (RfaQ) [UDC97211.1]
  LGM20_15275 [UDC99592.1]
  LGM20_00735 (RfaF) [UDC97217.1]
  LGM20_00730 (RfaC) [UDC97216.1]
GT19
  LGM20_20850 (LpxB) [UDC96229.1]
GT20
  LGM20_09015 (OtsA) [UDC98724.1]
GT26
  LGM20_24620 (RffM) [UDC96912.1]
GT28
  LGM20_21375 (MurG) [UDC96327.1]
GT30
  LGM20_00685 (WaaA) [UDC97207.1]
GT35
  LGM20_01695 (GlgP) [UDC97398.1]
  LGM20_01725 (MalP) [UDC97404.1]
  LGM20_16495 [UDC95439.1]
  LGM20_25850 (GlgP) [UDC99831.1]
GT51
  LGM20_06595 (PbpC) [UDC98288.1]
  LGM20_21005 (MrcB) [UDC96259.1]
  LGM20_01825 (MrcA) [UDC97424.1]
  LGM20_02595 (MtgA) [UDC97567.1]
GT56
  LGM20_24630 [UDC96914.1]
GT73
  LGM20_00725 [UDC97215.1]
GT83
  LGM20_01365 (ArnT) [UDC97337.1]
GT119
  LGM20_21380 (FtsW) [UDC96328.1]
  LGM20_18230 (MrdB) [UDC95749.1]
GT120
  LGM20_24625 (WzyE) [UDC96913.1]
GT121
  LGM20_00720 [UDC97214.1]
GTnc
  LGM20_08320 [UDC98606.1]
PL22
  LGM20_04555 [UDC97922.1]
CE4
  LGM20_12175 (PuuE) [UDC99548.1]
CE4+GH153
  LGM20_23530 (PgaB) [UDC96720.1]
CE8
  LGM20_17600 [UDC95649.1]
CE9
  LGM20_18070 (NagA) [UDC95726.1]
CE11
  LGM20_21345 (LpxC) [UDC96321.1]
CBM34+GH13
  LGM20_20085 (MalZ) [UDC96093.1]
CBM41+CBM48+GH13
  LGM20_21025 (PulA) [UDC96262.1]
CBM48+GH13
  LGM20_01675 (GlgB) [UDC97394.1]
  LGM20_25865 (GlgB) [UDC99834.1]
  LGM20_01680 (GlgX) [UDC97395.1]
CBM50
  LGM20_09120 (MepM) [UDC98744.1]
  LGM20_04215 [UDC97862.1]
  LGM20_05320 (NlpD) [UDC98062.1]
  LGM20_12600 (LysM) [UDC99365.1]

The entry described above is Klebsiella quasipneumoniae subsp. quasipneumoniae 01A030T.